Path2Models BMID000000141403: Glycolysis / Gluconeogenesis
Organism: Burkholderia ambifaria (strain MC40-6)
41 reactions and 131 genes.
The model assigns no subsystems; reactions are grouped by the KEGG pathway of their KEGG reaction, so a group may be only a fragment of its pathway. Arrows are two-way because the pipeline did not curate directions.

reaction | equation | compartment | EC | gene rule | PMID
D-fructose-1,6-bisphosphate D-glyceraldehyde-3-phosphate-lyase (glycerone-phosphate-forming) | D-fructofuranose 1,6-bisphosphate(4-) <=> D-glyceraldehyde 3-phosphate + glycerone phosphate | intracellular | 4.1.2.13 | BamMC406_2546 or MetaCyc_GH38_5153_MONOMER or MetaCyc_GH38_2616_MONOMER | -
D-glyceraldehyde-3-phosphate:NAD+ oxidoreductase (phosphorylating) | H(+) + NADH(2-) + 3-phosphonato-D-glyceroyl phosphate(4-) <=> D-glyceraldehyde 3-phosphate + NAD(+) + phosphate | intracellular | 1.2.1.12, 1.2.1.13, 1.2.1.59 | BamMC406_0563 or MetaCyc_GH38_584_MONOMER | -
D-glyceraldehyde-3-phosphate aldose-ketose-isomerase | glycerone phosphate <=> D-glyceraldehyde 3-phosphate | intracellular | 5.3.1.1 | BamMC406_2168 or MetaCyc_GH38_2234_MONOMER | -
D-glyceraldehyde-3-phosphate:NADP+ oxidoreductase (phosphorylating) | H(+) + 3-phosphonato-D-glyceroyl phosphate(4-) + NADPH <=> NADP(+) + D-glyceraldehyde 3-phosphate + phosphate | intracellular | 1.2.1.13, 1.2.1.59 | BamMC406_0563 | -
D-glyceraldehyde-3-phosphate:ferredoxin oxidoreductase | 2 H(+) + 3-phospho-D-glycerate + 2 reduced ferredoxin <=> 2 oxidized ferredoxin + H2O + D-glyceraldehyde 3-phosphate | intracellular | 1.2.7.5, 1.2.7.6 | - | -
pyruvate:ferredoxin 2-oxidoreductase (CoA-acetylating) | H(+) + CO(2) + reduced ferredoxin + acetyl-CoA(4-) <=> CoA + oxidized ferredoxin + pyruvate | intracellular | 1.2.7.-, 1.2.7.1 | BamMC406_1137 or BamMC406_1432 or BamMC406_1748 or BamMC406_1749 or BamMC406_1750 or BamMC406_2045 or BamMC406_2046 or BamMC406_2047 or BamMC406_3310 | -
pyruvate:thiamin diphosphate acetaldehydetransferase (decarboxylating) | H(+) + H(+) + pyruvate + Thiamine diphosphate <=> CO(2) + 2-Hydroxyethyl-ThPP | intracellular | 1.2.4.1, 2.2.1.6, 4.1.1.1 | BamMC406_1749 or BamMC406_1750 or BamMC406_2047 or BamMC406_3310 or BamMC406_0138 or BamMC406_2180 or BamMC406_2181 or BamMC406_3674 or BamMC406_1137 or BamMC406_1432 or BamMC406_1748 or BamMC406_2045 or BamMC406_2046 or MetaCyc_GH38_3386_MONOMER or MetaCyc_GH38_1796_MONOMER or MetaCyc_GH38_2104_MONOMER | -
R03270 | H(+) + [Dihydrolipoyllysine-residue acetyltransferase] S-acetyldihydrolipoyllysine + Thiamine diphosphate <=> 2-Hydroxyethyl-ThPP + Enzyme N6-(lipoyl)lysine | intracellular | 1.2.4.1 | BamMC406_1749 or BamMC406_1750 or BamMC406_2047 or BamMC406_3310 or BamMC406_1137 or BamMC406_1432 or BamMC406_1748 or BamMC406_2045 or BamMC406_2046 | -
enzyme N6-(dihydrolipoyl)lysine:NAD+ oxidoreductase | H(+) + NADH(2-) + Enzyme N6-(lipoyl)lysine <=> dihydrolipoylprotein + NAD(+) | intracellular | 1.8.1.4 | BamMC406_1137 or BamMC406_1432 or BamMC406_2045 or BamMC406_1430 or BamMC406_1431 or BamMC406_1134 or BamMC406_1135 or BamMC406_1136 or BamMC406_1748 or BamMC406_1749 or BamMC406_1750 or BamMC406_2046 or BamMC406_2047 or BamMC406_3310 | -
acetyl-CoA:enzyme N6-(dihydrolipoyl)lysine S-acetyltransferase | dihydrolipoylprotein + acetyl-CoA(4-) <=> CoA + [Dihydrolipoyllysine-residue acetyltransferase] S-acetyldihydrolipoyllysine | intracellular | 2.3.1.12 | BamMC406_1748 or BamMC406_2046 or BamMC406_1137 or BamMC406_1432 or BamMC406_1749 or BamMC406_1750 or BamMC406_2045 or BamMC406_2047 or BamMC406_3310 | -
Acetaldehyde:NAD+ oxidoreductase | H2O + acetaldehyde + NAD(+) <=> 2 H(+) + NADH(2-) + acetate | intracellular | 1.17.1.4, 1.2.1.18, 1.2.1.19, 1.2.1.21, 1.2.1.22, 1.2.1.24, 1.2.1.28, 1.2.1.3, 1.2.1.31, 1.2.1.32, 1.2.1.36, 1.2.1.39, 1.2.1.41, 1.2.1.46, 1.2.1.47, 1.2.1.48, 1.2.1.5, 1.2.1.69, 1.2.1.8, 1.5.1.12 | BamMC406_0134 or BamMC406_2328 or BamMC406_5160 or BamMC406_5802 or BamMC406_6123 or MetaCyc_GH38_5711_MONOMER or MetaCyc_GH38_5867_MONOMER or MetaCyc_GH38_5890_MONOMER or MetaCyc_GH38_5946_MONOMER or MetaCyc_GH38_6137_MONOMER or MetaCyc_GH38_6154_MONOMER or MetaCyc_GH38_6211_MONOMER or MetaCyc_GH38_6393_MONOMER or MetaCyc_GH38_3213_MONOMER or MetaCyc_GH38_3300_MONOMER or MetaCyc_GH38_3482_MONOMER or MetaCyc_GH38_3750_MONOMER or MetaCyc_GH38_4106_MONOMER or MetaCyc_GH38_4375_MONOMER or MetaCyc_GH38_4730_MONOMER or MetaCyc_GH38_4920_MONOMER or MetaCyc_GH38_5238_MONOMER or MetaCyc_GH38_5289_MONOMER or MetaCyc_GH38_5547_MONOMER or MetaCyc_GH38_138_MONOMER or MetaCyc_GH38_1722_MONOMER or MetaCyc_GH38_2396_MONOMER or MetaCyc_GH38_2571_MONOMER or MetaCyc_GH38_2972_MONOMER or MetaCyc_GH38_3054_MONOMER | -
Acetate:CoA ligase (AMP-forming) | diphosphate(3-) + AMP + acetyl-CoA(4-) <=> CoA + acetate + ATP | intracellular | 6.2.1.1 | BamMC406_1226 or BamMC406_2109 or BamMC406_4903 or BamMC406_5727 or BamMC406_5891 or MetaCyc_GH38_5979_MONOMER or MetaCyc_GH38_2169_MONOMER | -
Acetaldehyde:NADP+ oxidoreductase | H2O + NADP(+) + acetaldehyde <=> 2 H(+) + acetate + NADPH | intracellular | 1.2.1.3, 1.2.1.4, 1.2.1.5 | BamMC406_0134 or BamMC406_2328 or BamMC406_5160 or BamMC406_5802 or BamMC406_6123 | -
Acetate:CoA ligase (ADP-forming) | CoA + acetate + ATP <=> acetyl-CoA(4-) + ADP + phosphate | intracellular | 6.2.1.13 | BamMC406_1226 or BamMC406_2109 or BamMC406_4903 or BamMC406_5727 or BamMC406_5891 or MetaCyc_GH38_5979_MONOMER or MetaCyc_GH38_2169_MONOMER | -
ethanol:NAD+ oxidoreductase | H(+) + NADH(2-) + acetaldehyde <=> ethanol + NAD(+) | intracellular | 1.1.1.1, 1.1.1.6, 1.1.1.71, 1.1.1.78 | BamMC406_1680 or BamMC406_3919 or BamMC406_4279 or BamMC406_4330 or BamMC406_6016 or BamMC406_6148 or BamMC406_5895 or MetaCyc_GH38_6236_MONOMER or MetaCyc_GH38_6394_MONOMER or MetaCyc_GH38_3216_MONOMER or MetaCyc_GH38_3623_MONOMER or MetaCyc_GH38_3782_MONOMER or MetaCyc_GH38_4213_MONOMER or MetaCyc_GH38_4220_MONOMER or MetaCyc_GH38_4367_MONOMER or MetaCyc_GH38_4370_MONOMER or MetaCyc_GH38_4407_MONOMER or MetaCyc_GH38_4493_MONOMER or MetaCyc_GH38_4590_MONOMER or MetaCyc_GH38_4733_MONOMER or MetaCyc_GH38_4798_MONOMER or MetaCyc_GH38_5351_MONOMER or MetaCyc_GH38_1288_MONOMER or MetaCyc_GH38_1298_MONOMER or MetaCyc_GH38_1649_MONOMER or MetaCyc_GH38_1725_MONOMER or MetaCyc_GH38_1854_MONOMER or MetaCyc_GH38_2272_MONOMER or MetaCyc_GH38_3114_MONOMER or MetaCyc_GH38_3162_MONOMER | -
ethanol:cytochrome c oxidoreductase | 2 H(+) + 2 ferrocytochrome c + acetaldehyde <=> 2 ferricytochrome c + ethanol | intracellular | 1.1.2.8 | BamMC406_5895 or BamMC406_1680 or BamMC406_3919 or BamMC406_4279 or BamMC406_4330 or BamMC406_6016 or BamMC406_6148 | -
Ethanol:NADP+ oxidoreductase | H(+) + NADPH + acetaldehyde <=> ethanol + NADP(+) | intracellular | 1.1.1.1, 1.1.1.184, 1.1.1.191, 1.1.1.2, 1.1.1.21, 1.1.1.215, 1.1.1.263, 1.1.1.265, 1.1.1.283, 1.1.1.71, 1.1.1.72, 1.1.1.79, 1.1.1.91 | BamMC406_1680 or BamMC406_3919 or BamMC406_4279 or BamMC406_4330 or BamMC406_5895 or BamMC406_6016 or BamMC406_6148 | -
ethanol:cytochrome c oxidoreductase | 2 H(+) + 2 a reduced cytochrome cL + acetaldehyde <=> ethanol + 2 Cytochrome cL | intracellular | 1.1.2.7 | BamMC406_1680 or BamMC406_3919 or BamMC406_4279 or BamMC406_4330 or BamMC406_5895 or BamMC406_6016 or BamMC406_6148 | -
(S)-Lactate:NAD+ oxidoreductase | H(+) + NADH(2-) + pyruvate <=> (S)-lactate + NAD(+) | intracellular | 1.1.1.27 | MetaCyc_GH38_4105_MONOMER | -
GTP:oxaloacetate carboxy-lyase (adding GTP;phosphoenolpyruvate-forming) | H(+) + oxaloacetate + GTP <=> CO(2) + GDP(2-) + phosphoenolpyruvate | intracellular | 4.1.1.32 | BamMC406_4337 or BamMC406_2335 or MetaCyc_GH38_4414_MONOMER | -
ITP:oxaloacetate carboxy-lyase (adding ITP; phosphoenolpyruvate-forming) | H(+) + CO(2) + phosphoenolpyruvate + IDP <=> ITP(3-) + oxaloacetate | intracellular | 4.1.1.32, 4.1.1.49 | BamMC406_4337 or BamMC406_2335 | -
ATP:oxaloacetate carboxy-lyase (transphosphorylating;phosphoenolpyruvate-forming) | CO(2) + ADP + phosphoenolpyruvate <=> ATP + oxaloacetate | intracellular | 4.1.1.49 | BamMC406_2335 or BamMC406_4337 | -
ATP:pyruvate 2-O-phosphotransferase | pyruvate + ATP <=> H(+) + ADP + phosphoenolpyruvate | intracellular | 2.7.1.40 | BamMC406_2547 or BamMC406_5259 or BamMC406_1726 or BamMC406_1904 or MetaCyc_GH38_5342_MONOMER or MetaCyc_GH38_2617_MONOMER | -
2-phospho-D-glycerate hydro-lyase (phosphoenolpyruvate-forming) | H2O + phosphoenolpyruvate <=> 2-phospho-D-glycerate | intracellular | 4.2.1.11 | BamMC406_2017 or MetaCyc_GH38_2074_MONOMER | -
2-Phospho-D-glycerate 2,3-phosphomutase | 3-phospho-D-glycerate <=> 2-phospho-D-glycerate | intracellular | 5.4.2.1, 5.4.2.4 | BamMC406_0605 or BamMC406_2774 or MetaCyc_GH38_3291_MONOMER or MetaCyc_GH38_5257_MONOMER or MetaCyc_GH38_627_MONOMER or MetaCyc_GH38_2846_MONOMER | -
ATP:D-fructose-6-phosphate 1-phosphotransferase | H(+) + D-fructofuranose 1,6-bisphosphate(4-) + ADP <=> ATP + beta-D-fructofuranose 6-phosphate(2-) | intracellular | 2.7.1.11 | BamMC406_6213 or BamMC406_0889 or MetaCyc_GH38_6301_MONOMER | -
D-Fructose-1,6-bisphosphate 1-phosphohydrolase | H2O + D-fructofuranose 1,6-bisphosphate(4-) <=> beta-D-fructofuranose 6-phosphate(2-) + phosphate | intracellular | 3.1.3.11 | BamMC406_0889 or BamMC406_6213 or MetaCyc_GH38_919_MONOMER | -
alpha-D-Glucose 6-phosphate ketol-isomerase | beta-D-fructofuranose 6-phosphate(2-) <=> alpha-D-glucose 6-phosphate(2-) | intracellular | 5.3.1.9 | BamMC406_1835 or MetaCyc_GH38_1881_MONOMER | -
alpha-D-Glucose 1-phosphate 1,6-phosphomutase | alpha-D-glucose 6-phosphate(2-) <=> alpha-D-glucose 1-phosphate(2-) | intracellular | 5.4.2.10, 5.4.2.2, 5.4.2.5, 5.4.2.6, 5.4.2.8 | BamMC406_0783 or MetaCyc_GH38_806_MONOMER | -
alpha-D-Glucose 6-phosphate ketol-isomerase | alpha-D-glucose 6-phosphate(2-) <=> beta-D-glucose 6-phosphate(2-) | intracellular | 5.1.3.15, 5.3.1.9 | BamMC406_1835 | -
D-glucose-6-phosphate aldose-ketose-isomerase | beta-D-fructofuranose 6-phosphate(2-) <=> beta-D-glucose 6-phosphate(2-) | intracellular | 5.3.1.9 | BamMC406_1835 or MetaCyc_GH38_1881_MONOMER | -
ATP:beta-D-glucose 6-phosphotransferase | H(+) + beta-D-glucose 6-phosphate(2-) + ADP <=> beta-D-glucose + ATP | intracellular | 2.7.1.1, 2.7.1.2 | BamMC406_0837 or MetaCyc_GH38_861_MONOMER | -
D-glucose 1-epimerase | beta-D-glucose <=> alpha-D-glucose | intracellular | 5.1.3.3 | BamMC406_6030 or BamMC406_6480 or MetaCyc_GH38_571_MONOMER or MetaCyc_GH38_1267_MONOMER or MetaCyc_GH38_6118_MONOMER or MetaCyc_GH38_6567_MONOMER | -
ATP:alpha-D-glucose 6-phosphotransferase | H(+) + alpha-D-glucose 6-phosphate(2-) + ADP <=> ATP + alpha-D-glucose | intracellular | 2.7.1.1, 2.7.1.2 | BamMC406_0837 | -
alpha-D-Glucose 6-phosphate phosphohydrolase | H2O + alpha-D-glucose 6-phosphate(2-) <=> phosphate + alpha-D-glucose | intracellular | 3.1.3.9 | BamMC406_0837 | -
Polyphosphate:D-glucose 6-phosphotransferase | an oligophosphate + alpha-D-glucose <=> an oligophosphate + alpha-D-glucose 6-phosphate(2-) | intracellular | 2.7.1.63 | BamMC406_0837 | -
Polyphosphate:D-glucose 6-phosphotransferase | beta-D-glucose + an oligophosphate <=> an oligophosphate + beta-D-glucose 6-phosphate(2-) | intracellular | 2.7.1.63 | BamMC406_0837 | -
ADP:D-glucose 6-phosphotransferase | H(+) + AMP + beta-D-glucose 6-phosphate(2-) <=> beta-D-glucose + ADP | intracellular | 2.7.1.147 | BamMC406_0837 | -
ADP:D-glucose 6-phosphotransferase | H(+) + AMP + alpha-D-glucose 6-phosphate(2-) <=> ADP + alpha-D-glucose | intracellular | 2.7.1.147 | BamMC406_0837 | -
ADP:D-fructose-6-phosphate 1-phosphotransferase | H(+) + AMP + D-fructofuranose 1,6-bisphosphate(4-) <=> ADP + beta-D-fructofuranose 6-phosphate(2-) | intracellular | 2.7.1.146 | BamMC406_0889 or BamMC406_6213 | -
ATP:3-phospho-D-glycerate 1-phosphotransferase | 3-phosphonato-D-glyceroyl phosphate(4-) + ADP <=> 3-phospho-D-glycerate + ATP | intracellular | 2.7.2.3 | BamMC406_2548 or MetaCyc_GH38_2618_MONOMER | -